Phosphatidylglycerol biosynthesis in Pseudomonas silesiensis

Class: Phospholipid metabolism. Proteins placed by automatic annotation (unreviewed entries).

Sub-pathway: phosphatidylglycerol from CDP-diacylglycerol
Step 2 of 2: phosphatidylglycerophosphatase (EC 3.1.3.27). Genes: PMA3_26915 (A0A191Z0X3)
  a 1,2-diacyl-sn-glycero-3-phospho-(1'-sn-glycero-3'-phosphate) + H2O = a 1,2-diacyl-sn-glycero-3-phospho-(1'-sn-glycerol) + phosphate [RHEA:33751]
